L-valine biosynthesis in Gordonia namibiensis NBRC 108229

Class: Amino-acid biosynthesis. Proteins placed by automatic annotation (unreviewed entries).

Sub-pathway: L-valine from pyruvate
Step 1 of 4: acetolactate synthase (EC 2.2.1.6). Genes: ilvB (GONAM_09_00890, K6VT86), GONAM_22_00860 (K6WNV8), GONAM_30_00600 (K6WQD8), mdlC (GONAM_02_01820, K6XIJ3), ilvN (GONAM_09_00900, K6XKS6)
  2 pyruvate + H(+) = (2S)-2-acetolactate + CO2 [RHEA:25249]
Step 2 of 4: ketol-acid reductoisomerase (NADP(+)) (EC 1.1.1.86); ketol-acid reductoisomerase [NAD(P)(+)] (EC 1.1.1.383). Genes: ilvC (GONAM_09_00910, K6WJC2)
  (2R)-2,3-dihydroxy-3-methylbutanoate + NADP(+) = (2S)-2-acetolactate + NADPH + H(+) [RHEA:22068]
  (2R,3R)-2,3-dihydroxy-3-methylpentanoate + NADP(+) = (S)-2-ethyl-2-hydroxy-3-oxobutanoate + NADPH + H(+) [RHEA:13493]
Step 3 of 4: dihydroxy-acid dehydratase (EC 4.2.1.9). Genes: ilvD (GONAM_54_00360, K6W1L4)
  (2R)-2,3-dihydroxy-3-methylbutanoate = 3-methyl-2-oxobutanoate + H2O [RHEA:24809]
  (2R,3R)-2,3-dihydroxy-3-methylpentanoate = (S)-3-methyl-2-oxopentanoate + H2O [RHEA:27694]
Step 3 of 4: dihydroxy-acid dehydratase (EC 4.2.1.9). Genes: ilvD (GONAM_09_00860, K6WJB8)
  (2R,3R)-2,3-dihydroxy-3-methylpentanoate = (S)-3-methyl-2-oxopentanoate + H2O [RHEA:27694]
  (2R)-2,3-dihydroxy-3-methylbutanoate = 3-methyl-2-oxobutanoate + H2O [RHEA:24809]
Step 4 of 4: branched-chain-amino-acid transaminase (EC 2.6.1.42). Genes: ilvE (GONAM_32_00060, K6X6H0)
  L-isoleucine + 2-oxoglutarate = (S)-3-methyl-2-oxopentanoate + L-glutamate [RHEA:24801]
  L-leucine + 2-oxoglutarate = 4-methyl-2-oxopentanoate + L-glutamate [RHEA:18321]
  L-valine + 2-oxoglutarate = 3-methyl-2-oxobutanoate + L-glutamate [RHEA:24813]
